Pathway: Carotenoid biosynthesis - Aciduricibacillus chroicocephali
KEGG pathway achp00906
Organism: Aciduricibacillus chroicocephali (Prokaryotes > Bacteria > Bacilli > Aciduricibacillus)
Projected from a reference pathway through KEGG orthologs, so not all of it need apply to this organism.
Only part of this genome's gene assignments is listed here.
Class: Metabolism > Metabolism of terpenoids and polyketides

## Reactions
  15-cis-Phytoene => all-trans-Phytofluene. 15-cis-Phytoene + Acceptor <=> all-trans-Phytofluene + Reduced acceptor (R09692, EC 1.3.99.28, 1.3.99.29, 1.3.99.31). Catalysed by phytoene desaturase: crtI (QR721_06825).
  all-trans-Phytofluene => all-trans-zeta-Carotene. all-trans-Phytofluene + Acceptor <=> all-trans-zeta-Carotene + Reduced acceptor (R04787, EC 1.3.99.28, 1.3.99.29, 1.3.99.31). Catalysed by phytoene desaturase: crtI.
  all-trans-zeta-Carotene => all-trans-Neurosporene. all-trans-zeta-Carotene + Reduced acceptor + Oxygen <=> all-trans-Neurosporene + 2 H2O + Acceptor (R04798, EC 1.3.99.26, 1.3.99.28, 1.3.99.31). Catalysed by phytoene desaturase: crtI.
  all-trans-Neurosporene => Lycopene. all-trans-Neurosporene + Reduced acceptor + Oxygen <=> Lycopene + Acceptor + 2 H2O (R04800, EC 1.3.99.26, 1.3.99.31). Catalysed by phytoene desaturase: crtI.
  trans,trans-Farnesyl diphosphate => Presqualene diphosphate. 2 trans,trans-Farnesyl diphosphate <=> Diphosphate + Presqualene diphosphate (R00702, EC 2.5.1.96). Catalysed by 4,4'-diapophytoene synthase: QR721_06830.
  Presqualene diphosphate => 4,4'-Diapophytoene. Presqualene diphosphate <=> 4,4'-Diapophytoene + Diphosphate (R09793, EC 2.5.1.96). Catalysed by 4,4'-diapophytoene synthase: QR721_06830.
  4,4'-Diaponeurosporen-4-al => 4,4'-Diaponeurosporenic acid. 4,4'-Diaponeurosporen-4-al + Reduced acceptor + Oxygen <=> 4,4'-Diaponeurosporenic acid + Acceptor + H2O (R09728, EC 1.2.99.-). Catalysed by diapolycopene oxygenase: crtI (QR721_06835).
  4,4'-Diaponeurosporene => 4,4'-Diaponeurosporenic acid. 4,4'-Diaponeurosporene + 3 Reduced acceptor + 3 Oxygen <=> 4,4'-Diaponeurosporenic acid + 3 Acceptor + 4 H2O (R07654). Catalysed by diapolycopene oxygenase: crtI.
  4,4'-Diapolycopene => 4,4'-Diapolycopenedial. 4,4'-Diapolycopene + 4 Reduced acceptor + 4 Oxygen <=> 4,4'-Diapolycopenedial + 4 Acceptor + 6 H2O (R09671, EC 1.14.99.44). Catalysed by diapolycopene oxygenase: crtI.
